One subsystem of phaeogem Schizocladia ischiensis, a genome-scale metabolic model of Schizocladia ischiensis: 3 reactions and 2 genes.

1. Protocatechuate:oxygen 4,5-oxidoreductase (decyclizing)
   dioxygen + protocatechuate => H+ + 4-carboxy-2-hydroxymuconate-6-semialdehyde  (cytosol)
   Genes: S_ischiensis_contig56_15532_1

2. 2-Hydroxy-2-hydropyrone-4,6-dicarboxylate lyase (decyclizing)
   4-carboxy-2-hydroxymuconate-6-semialdehyde => 2-hydroxy-4-carboxymuconate semialdehyde hemiacetal  (cytosol)

3. 4-Hydroxy-4-carboxymethyl-2-oxoglutarate pyruvate-lyase
   2-hydroxy-4-oxobutane-1,2,4-tricarboxylate <=> pyruvate + oxaloacetate  (cytosol)
   Genes: S_ischiensis_contig52_14966_1

Genes: S_ischiensis_contig56_15532_1, S_ischiensis_contig52_14966_1

Subsystem: protocatechuate degradation I (meta-cleavage pathway)